Lipoic acid metabolism - Acetoanaerobium noterae
KEGG pathway anot00785
Organism: Acetoanaerobium noterae (Prokaryotes > Bacteria > Clostridia > Acetoanaerobium)
Genes are placed on KEGG's reference pathway by orthology. The organism may not use every step.
Only part of this genome's gene assignments is listed here.
Class: Metabolism > Metabolism of cofactors and vitamins

## Glycine cleavage system (module M00621, partly present)
1. Glycine + Lipoylprotein => [Protein]-S8-aminomethyldihydrolipoyllysine + CO2. Reaction R03425.
2. [Protein]-S8-aminomethyldihydrolipoyllysine + Tetrahydrofolate <=> Dihydrolipoylprotein + 5,10-Methylenetetrahydrofolate + Ammonia (R04125, EC 2.1.2.10). Catalysed by glycine cleavage system T protein (aminomethyltransferase): gcvT (ANDSL2_03920).
3. Dihydrolipoylprotein <=> Lipoylprotein. Dihydrolipoylprotein + NAD+ <=> Lipoylprotein + NADH + H+ (R03815, EC 1.8.1.4). Catalysed by dihydrolipoyl dehydrogenase: pdhD_1 (ANDSL2_03410), lpdA (ANDSL2_11610).
4. From the substrate of step 2: Glycine + Tetrahydrofolate => Ammonia + 5,10-Methylenetetrahydrofolate. Glycine + Tetrahydrofolate + NAD+ <=> 5,10-Methylenetetrahydrofolate + Ammonia + CO2 + NADH + H+ (R01221, EC 1.4.1.27). Catalysed by dihydrolipoyl dehydrogenase: pdhD_1, lpdA; glycine cleavage system T protein (aminomethyltransferase): gcvT.

## Further reactions
- Enzyme N6-(dihydrolipoyl)lysine <=> Enzyme N6-(lipoyl)lysine. Enzyme N6-(dihydrolipoyl)lysine + NAD+ <=> Enzyme N6-(lipoyl)lysine + NADH + H+ (R07618, EC 1.8.1.4). Catalysed by dihydrolipoyl dehydrogenase: pdhD_1, lpdA.
